Organism: Planifilum fimeticola. Proteins placed by automatic annotation (unreviewed entries).

Sub-pathway: (S)-tetrahydrodipicolinate from L-aspartate
Step 1 of 4: aspartate kinase (EC 2.7.2.4). Genes: CLV97_104103 (A0A2T0LHP2), CLV97_102129 (A0A2T0LIR1)
  L-aspartate + ATP = 4-phospho-L-aspartate + ADP [RHEA:23776]
Step 2 of 4: aspartate-semialdehyde dehydrogenase (EC 1.2.1.11). Genes: asd (CLV97_104104, A0A2T0LHM6)
  L-aspartate 4-semialdehyde + phosphate + NADP(+) = 4-phospho-L-aspartate + NADPH + H(+) [RHEA:24284]
Step 3 of 4: 4-hydroxy-tetrahydrodipicolinate synthase (EC 4.3.3.7). Genes: dapA (CLV97_10737, A0A2T0LG64), dapA (CLV97_104102, A0A2T0LHL3)
  L-aspartate 4-semialdehyde + pyruvate = (2S,4S)-4-hydroxy-2,3,4,5-tetrahydrodipicolinate + H2O + H(+) [RHEA:34171]
Step 4 of 4: 4-hydroxy-tetrahydrodipicolinate reductase (EC 1.17.1.8). Genes: dapB (CLV97_11731, A0A2T0LDC0)
  (S)-2,3,4,5-tetrahydrodipicolinate + NAD(+) + H2O = (2S,4S)-4-hydroxy-2,3,4,5-tetrahydrodipicolinate + NADH + H(+) [RHEA:35323]
  (S)-2,3,4,5-tetrahydrodipicolinate + NADP(+) + H2O = (2S,4S)-4-hydroxy-2,3,4,5-tetrahydrodipicolinate + NADPH + H(+) [RHEA:35331]

Sub-pathway: LL-2,6-diaminopimelate from (S)-tetrahydrodipicolinate (acetylase route)
Step 1 of 3: tetrahydrodipicolinate N-acetyltransferase (EC 2.3.1.89). Genes: dapH (CLV97_12821, A0A2T0LBA7)
  (S)-2,3,4,5-tetrahydrodipicolinate + acetyl-CoA + H2O = L-2-acetamido-6-oxoheptanedioate + CoA [RHEA:13085]
Step 3 of 3: N-acetyldiaminopimelate deacetylase (EC 3.5.1.47). Genes: CLV97_12823 (A0A2T0LB97)
  N-acetyl-(2S,6S)-2,6-diaminopimelate + H2O = (2S,6S)-2,6-diaminopimelate + acetate [RHEA:20405]

Sub-pathway: LL-2,6-diaminopimelate from (S)-tetrahydrodipicolinate (succinylase route)
Step 3 of 3: succinyl-diaminopimelate desuccinylase (EC 3.5.1.18). Genes: CLV97_102171 (A0A2T0LJ01)
  N-succinyl-(2S,6S)-2,6-diaminopimelate + H2O = (2S,6S)-2,6-diaminopimelate + succinate [RHEA:22608]

Sub-pathway: DL-2,6-diaminopimelate from LL-2,6-diaminopimelate
Step 1 of 1: diaminopimelate epimerase (EC 5.1.1.7). Genes: dapF (CLV97_11016, A0A2T0LF70)
  (2S,6S)-2,6-diaminopimelate = meso-2,6-diaminopimelate [RHEA:15393]

Sub-pathway: L-lysine from DL-2,6-diaminopimelate
Step 1 of 1: diaminopimelate decarboxylase (EC 4.1.1.20). Genes: lysA (CLV97_11842, A0A2T0LD82)
  meso-2,6-diaminopimelate + H(+) = L-lysine + CO2 [RHEA:15101]

Pathway: L-lysine biosynthesis via DAP pathway (amino-acid biosynthesis) in Planifilum fimeticola.
